Vancomycin resistance - Acinetobacter johnsonii
KEGG pathway ajo01502
Organism: Acinetobacter johnsonii (Prokaryotes > Bacteria > other Gammaproteobacteria > Acinetobacter)
Genes are placed on KEGG's reference pathway by orthology. The organism may not use every step.
Class: Human Diseases > Drug resistance: antimicrobial

[Genes]
  RZ95_00670: D-alanine--D-alanine ligase [K01921; EC 6.3.2.4]
  RZ95_06035: alanine racemase [K01775; EC 5.1.1.1]
  RZ95_13525: alanine racemase [K01775; EC 5.1.1.1]
  RZ95_01445: UDP-N-acetylmuramoyl-tripeptide--D-alanyl-D-alanine ligase [K01929; EC 6.3.2.10]
  RZ95_01450: phospho-N-acetylmuramoyl-pentapeptide-transferase [K01000; EC 2.7.8.13]
  murG (RZ95_00660): UDP-diphospho-muramoylpentapeptide beta-N-acetylglucosaminyltransferase [K02563; EC 2.4.1.227]
  RZ95_02180: vancomycin resistance protein [K18346]
